Organism: Sphingomonas rubra. Proteins placed by automatic annotation (unreviewed entries).

Sub-pathway: FAD from FMN
Step 1 of 1: FAD synthase (EC 2.7.7.2); riboflavin kinase (EC 2.7.1.26). Genes: SAMN04488241_11045 (A0A1I5U262)
  FMN + ATP + H(+) = FAD + diphosphate [RHEA:17237]
  riboflavin + ATP = FMN + ADP + H(+) [RHEA:14357]

Pathway: FAD biosynthesis (cofactor biosynthesis) in Sphingomonas rubra.
